One subsystem of KBase model GCF_000813245.1, a genome-scale metabolic model of Thermofilum adornatum 1505: 11 reactions.
The model file names no subsystems; reactions are grouped by the subsystem or pathway that their identifiers have in BiGG, VMH, KEGG or MetaCyc, so a group may be only a fragment of its pathway.

1. 4-Hydroxyphenylpyruvate:oxygen oxidoreductase (hydroxylating,decarboxylating), EC 1.13.11.27
   CO2 + Homogentisate -> O2 + p-hydroxyphenylpyruvate  (cytosol)

2. L-Tyrosine:2-oxoglutarate aminotransferase, EC 2.6.1.1, 2.6.1.5, 2.6.1.57
   L-Glutamate + p-hydroxyphenylpyruvate -> 2-Oxoglutarate + L-Tyrosine  (cytosol)

3. (1R,6R)-6-hydroxy-2-succinylcyclohexa-2,4-diene-1-carboxylate hydrolyase (2-succinylbenzoate-forming), EC 4.2.1.113
   SHCHC -> H2O + Succinylbenzoate  (cytosol)

4. O-Succinylbenzoate:CoA ligase (AMP-forming), EC 6.2.1.26
   ATP + CoA + Succinylbenzoate -> PPi + AMP + H+ + Succinylbenzoyl-CoA  (cytosol)

5. O-Succinylbenzoyl-CoA 1,4-dihydroxy-2-naphthoate-lyase, EC 4.1.3.36
   Succinylbenzoyl-CoA -> CoA + 1-4-Dihydroxy-2-naphthoate  (cytosol)

6. all-trans-octaprenyl-diphosphate:4-hydroxybenzoate 3-octaprenyltransferase, EC 2.5.1.-, 2.5.1.39
   4-Hydroxybenzoate + Farnesylfarnesylgeraniol -> PPi + H+ + 3-Octaprenyl-4-hydroxybenzoate  (cytosol)

7. 3-octaprenyl-4-hydroxybenzoate carboxy-lyase, EC 4.1.1.-
   H+ + 3-Octaprenyl-4-hydroxybenzoate -> CO2 + 2-Octaprenylphenol  (cytosol)

8. S-adenosyl-L-methionine:3-(all-trans-octaprenyl)benzene-1,2-diol 2-O-methyltransferase, EC 2.1.1.222
   S-Adenosyl-L-methionine + 2-Octaprenyl-6-hydroxyphenol -> S-Adenosyl-homocysteine + H+ + 2-Octaprenyl-6-methoxyphenol  (cytosol)

9. rxn03397_c0, EC 2.1.1.201
   S-Adenosyl-L-methionine + 2-Octaprenyl-6-methoxy-1,4-benzoquinone -> S-Adenosyl-homocysteine + H+ + 2-Octaprenyl-3-methyl-6-methoxy-1,4-benzoquinone  (cytosol)

10. 2-Octaprenyl-3-methyl-6-methoxy-1,4-benzoquinone ,NADPH2:oxygen oxidoreductase, EC 1.14.13.-
   NADPH + O2 + H+ + 2-Octaprenyl-3-methyl-6-methoxy-1,4-benzoquinone -> H2O + NADP + 2-Octaprenyl-3-methyl-5-hydroxy-6-methoxy-1,4-benzoquinone  (cytosol)

11. 3-demethylubiquinone-9 3-o-methyltransferase, EC 2.1.1.64
   S-Adenosyl-L-methionine + 2-Octaprenyl-3-methyl-5-hydroxy-6-methoxy-1,4-benzoquinone -> S-Adenosyl-homocysteine + H+ + Ubiquinone-8  (cytosol)

Subsystem: Ubiquinone and other terpenoid-quinone biosynthesis